One subsystem of 16bestgem Pythium ultimum, a genome-scale metabolic model of Globisporangium ultimum: 3 reactions and 6 genes.

1. sterol,NADPH:oxygen oxidoreductase (14-methyl cleaving)
   4α-methyl-5α-cholesta-8,14,24-trien-3β-ol + NADPH + H+ => 4α-methyl-zymosterol + NADP+  (cytosol)
   Genes: PYU1_T008868

2. RXN-11887
   5α-cholesta-7,24-dien-3β-ol + 2 a ferrocytochrome b5 + dioxygen + 2 H+ => 7-dehydrodesmosterol + 2 a ferricytochrome b5 + 2 H2O  (cytosol)
   Genes: PYU1_T008925

3. RXN66-27
   7-dehydrodesmosterol + NADPH + H+ => desmosterol + NADP+  (cytosol)
   Genes: (PYU1_T000328 and PYU1_T000279 and PYU1_T000297) or (PYU1_T005218)

Subsystem: cholesterol biosynthesis (algae, late side-chain reductase)